Oxidoreductases: acting on the aldehyde or oxo group of donors (EC 1.2) in the metabolic network bigg_iYO844 of Bacillus subtilis (strain 168)

- Glycolaldehyde dehydrogenase (GCALDD): NAD(+) + glycolaldehyde + H2O => NADH + 2 H(+) + glycolate [cytoplasm]. Genes: aldX or dhaS or aldY. EC 1.2.1.3
- D-Glyceraldehyde dehydrogenase (GLYALDDr): NAD(+) + D-glyceraldehyde + H2O => (R)-glycerate + NADH + 2 H(+) [cytoplasm]. Genes: aldX or dhaS or aldY. EC 1.2.1.3
- Methylmalonate semialdehyde dehydrogenase acylating (MMSDHir): (S)-2-methyl-3-oxopropanoate + CoA + NAD(+) => propanoyl-CoA + NADH + CO2 [cytoplasm]. Genes: iolA. EC 1.2.1.27
- 1-pyrroline-5-carboxylate dehydrogenase (P5CD): (S)-1-pyrroline-5-carboxylate + NAD(+) + 2 H2O => NADH + H(+) + L-glutamate [cytoplasm]. Genes: rocA. EC 1.2.1.88
- Succinate-semialdehyde dehydrogenase (NADP) (SSALy): NADP(+) + succinate semialdehyde + H2O => NADPH + 2 H(+) + succinate [cytoplasm]. Genes: gabD. EC 1.2.1.79
- Aldehyde dehydrogenase D Glucuronolactone NADH (ALDD32): NAD(+) + D Glucurone + 2 H2O => D-glucarate + NADH [cytoplasm]. Genes: aldX or dhaS or aldY. EC 1.2.1.3
- Glutamyl-tRNA reductase (GLUTRR): NADPH + L-Glutamyl-tRNA(Glu) => NADP(+) + (S)-4-amino-5-oxopentanoate + a tRNAglu [cytoplasm]. Genes: hemA. EC 1.2.1.70
- Aldehyde dehydrogenase NAD (ALDD20x_1): NAD(+) + imidazole-4-acetaldehyde + H2O => NADH + Imidazole 4 acetate [cytoplasm]. Genes: aldX or dhaS or aldY. EC 1.2.1.3
- Aldehyde dehydrogenase pentanal NAD (ALDD5): NAD(+) + Pentanal + H2O => NADH + pentanoate [cytoplasm]. Genes: aldX or dhaS or aldY. EC 1.2.1.3
- Methylmalonate semialdehyde dehydrogenase (MMSAD1): CoA + NAD(+) + 2-methyl-3-oxopropanoate => propanoyl-CoA + NADH + CO2 [cytoplasm]. Genes: iolA. EC 1.2.1.27
- Methylmalonate-semialdehyde dehydrogenase (propanol) (MMSAD2): CoA + NAD(+) + propanal => propanoyl-CoA + NADH + H(+) [cytoplasm]. Genes: iolA. EC 1.2.1.87, 1.2.1.10
- Methylmalonate-semialdehyde dehydrogenase (malonic semialdehyde) (MMSAD3): CoA + NAD(+) + 3-oxopropanoate => acetyl-CoA + NADH + CO2 [cytoplasm]. Genes: iolA. EC 1.2.1.27
- 2-oxoisovalerate dehydrogenase (acylating; 4-methyl-2-oxopentaoate) (OIVD1r): 3-methylbutanoyl-CoA + NADH + CO2 <=> CoA + NAD(+) + 4-methyl-2-oxopentanoate [cytoplasm]. Genes: lpdV and bkdB and bkdAA and bkdAB. EC 1.2.4.4, 1.8.1.4, 2.3.1.168
- 2-Oxogluterate dehydrogenase (AKGDH): CoA + NAD(+) + 2-oxoglutarate => succinyl-CoA + NADH + CO2 [cytoplasm]. Genes: pdhD and odhA and odhB. EC 1.2.4.2, 1.8.1.4, 2.3.1.61
- Aldehyde dehydrogenase methylmalonate semialdehyde NAD (ALDD4x): (S)-2-methyl-3-oxopropanoate + NAD(+) + H2O => NADH + methylmalonate + 2 H(+) [cytoplasm]. Genes: aldX or dhaS or aldY. EC 1.2.1.3
- Lactaldehyde dehydrogenase (LCADi): NAD(+) + (S)-lactaldehyde + H2O => NADH + (S)-lactate + 2 H(+) [cytoplasm]. Genes: aldX or dhaS or aldY. EC 1.2.1.3
- Glyceraldehyde-3-phosphate dehydrogenase (GAPD): NAD(+) + glyceraldehyde 3-phosphate + phosphate => (2R)-3-phospho-glyceroyl phosphate + NADH + 3 H(+) [cytoplasm]. Genes: gapA. EC 1.2.1.12
- Glyceraldehyde-3-phosphate dehydrogenase (NAD(P)+) (phosphorylating) (GAPDi_nadp): (2R)-3-phospho-glyceroyl phosphate + NADPH + 3 H(+) => NADP(+) + glyceraldehyde 3-phosphate + phosphate [cytoplasm]. Genes: gapB. EC 1.2.1.59
- 2-oxoisovalerate dehydrogenase (acylating; 3-methyl-2-oxopentanoate) (OIVD3): CoA + 3-methyl-2-oxopentanoate + NAD(+) => NADH + (2S)-2-methylbutanoyl-CoA + CO2 [cytoplasm]. Genes: lpdV and bkdB and bkdAA and bkdAB. EC 1.2.4.4, 1.8.1.4, 2.3.1.168
- Aminobutyraldehyde dehydrogenase (ABUTD): NAD(+) + 4-aminobutanal + H2O => NADH + 4-aminobutanoate + 2 H(+) [cytoplasm]. Genes: aldX or dhaS or aldY. EC 1.2.1.3
- N-acetyl-g-glutamyl-phosphate reductase (AGPR): N-acetyl-L-glutamate 5-semialdehyde + NADP(+) + phosphate <=> NADPH + N-acetyl-L-glutamyl 5-phosphate + H(+) [cytoplasm]. Genes: argC. EC 1.2.1.38
- Aldehyde dehydrogenase formaldehyde NAD (ALDD1): formaldehyde + NAD(+) + H2O => NADH + 2 H(+) + formate [cytoplasm]. Genes: aldX or dhaS or aldY. EC 1.2.1.3
- Aldehyde dehydrogenase decanal NAD (ALDD10): NAD(+) + decanal + H2O => decanoate + NADH + 2 H(+) [cytoplasm]. Genes: aldX or dhaS or aldY. EC 1.2.1.3
- Aldehyde dehydrogenase undecanal NAD (ALDD11): NAD(+) + undecanal + H2O => undecanoate + NADH + 2 H(+) [cytoplasm]. Genes: aldX or dhaS or aldY. EC 1.2.1.19
- Aldehyde dehydrogenase dodecanal NAD (ALDD12): dodecanal + NAD(+) + H2O => NADH + 2 H(+) + dodecanoate [cytoplasm]. Genes: aldX or dhaS or aldY. EC 1.2.1.3
- Aldehyde dehydrogenase tetradecanal NAD (ALDD14): tetradecanal + NAD(+) + H2O => NADH + 2 H(+) + tetradecanoate [cytoplasm]. Genes: aldX or dhaS or aldY. EC 1.2.1.48, 1.2.1.5
- Aldehyde dehydrogenase pentadecanal NAD (ALDD15): NAD(+) + pentadecanal + H2O => pentadecanoate + NADH + 2 H(+) [cytoplasm]. Genes: aldX or dhaS or aldY. EC 1.2.1.48
- Aldehyde dehydrogenase hexadecanal NAD (ALDD16): NAD(+) + hexadecanal + H2O => hexadecanoate + NADH + 2 H(+) [cytoplasm]. Genes: aldX or dhaS or aldY. EC 1.2.1.3
- Aldehyde dehydrogenase octadecanal NAD (ALDD18): NAD(+) + octadecanal + H2O => NADH + 2 H(+) + octadecanoate [cytoplasm]. Genes: aldX or dhaS or aldY. EC 1.2.1.48
- Aldehyde dehydrogenase (acetaldehyde, NAD) (ALDD2x): NAD(+) + acetaldehyde + H2O => NADH + 2 H(+) + acetate [cytoplasm]. Genes: aldX or dhaS or aldY. EC 1.2.1.3
- Aldehyde dehydrogenase propanal NAD (ALDD3): NAD(+) + propanal + H2O => propanoate + NADH + 2 H(+) [cytoplasm]. Genes: aldX or dhaS or aldY. EC 1.2.1.3
- Aldehyde dehydrogenase (butanal, NAD) (ALDD4): butanal + NAD(+) + H2O => NADH + 2 H(+) + butanoate [cytoplasm]. Genes: aldX or dhaS or aldY. EC 1.2.1.3
- Aldehyde dehydrogenase hexanal NAD (ALDD6): NAD(+) + hexanal + H2O => NADH + hexanoate + 2 H(+) [cytoplasm]. Genes: aldX or dhaS or aldY. EC 1.2.1.3
- Aldehyde dehydrogenase heptanal NAD (ALDD7): NAD(+) + heptanal + H2O => NADH + 2 H(+) + heptanoate [cytoplasm]. Genes: aldX or dhaS or aldY. EC 1.2.1.3
- Aldehyde dehydrogenase octanal NAD (ALDD8): NAD(+) + octanal + H2O => NADH + 2 H(+) + octanoate [cytoplasm]. Genes: aldX or dhaS or aldY. EC 1.2.1.3
- Aldehyde dehydrogenase nonanal NAD (ALDD9): NAD(+) + nonanal + H2O => nonanoate + NADH + 2 H(+) [cytoplasm]. Genes: aldX or dhaS or aldY. EC 1.2.1.3
- Aspartate-semialdehyde dehydrogenase (ASAD): 4-phospho-L-aspartate + NADPH + H(+) <=> NADP(+) + L-aspartate 4-semialdehyde + phosphate [cytoplasm]. Genes: asd. EC 1.2.1.11
- Betaine-aldehyde dehydrogenase (BETALDHx): NAD(+) + betaine aldehyde + H2O => NADH + 2 H(+) + glycine betaine [cytoplasm]. Genes: gbsA. EC 1.2.1.8
- Glutamate-5-semialdehyde dehydrogenase (G5SD): L-glutamyl 5-phosphate + NADPH + H(+) => L-glutamate 5-semialdehyde + NADP(+) + phosphate [cytoplasm]. Genes: proA. EC 1.2.1.41
